Glycerol degradation via glycerol kinase pathway in Coptis chinensis

Class: Polyol metabolism. Proteins placed by automatic annotation (unreviewed entries).

Sub-pathway: sn-glycerol 3-phosphate from glycerol
Step 1 of 1: glycerol kinase (EC 2.7.1.30). Genes: IFM89_026301 (A0A835I3L9)
  glycerol + ATP = sn-glycerol 3-phosphate + ADP + H(+) [RHEA:21644]

Not placed at a step:
Other members. Genes: IFM89_033177 (A0A835IIK1)
